Npy1r
Organism: Mus musculus (translated from human by orthology)
Identifier: Q04573
Protein name: Neuropeptide Y receptor type 1

Regulation collected from pathway and interaction resources:
1. Npy (Pro-neuropeptide Y) activates Npy1r [CellCall, CellChatDB, CellPhoneDB, CellTalkDB, EMBRACE, Fantom5, Guide2Pharma, HINT, HPMR, HPRD, KEGG, Lit-BM-17, Ramilowski2015, SIGNOR, SPIKE, STRING, Wang, connectomeDB2020, iTALK, scConnect; PMID 12007534, 7559383, 9001438, 9549761, 35507650, 23597562, 16189514]
2. Pyy activates Npy1r [CellChatDB, CellPhoneDB, CellTalkDB, Fantom5, Guide2Pharma, HPMR, HPRD, Ramilowski2015, STRING, connectomeDB2020, iTALK, scConnect; PMID 9549761, 12665544, 127]
3. Ppy (Pancreatic polypeptide prohormone) acts on Npy1r [CellChatDB, CellPhoneDB, CellTalkDB, EMBRACE, Fantom5, STRING, iTALK; PMID 15966750]
4. Signalling regulators without a cited paper, each activates Npy1r: Agt, Cxcl12, F2 [KEGG]
5. Transcription factors without a cited paper, each induces transcription of Npy1r: Nfkb1 [RegNetwork, TFactS, TRED, DoRothEA confidence D]
6. Binding partners, no direction known: Lsm7 [HPRD, SPIKE; PMID 15231747, 17145710]